MapMan bin: Protein biosynthesis > ribosome biogenesis > large ribosomal subunit (LSU) > LSU processome > 60S ribosomal subunit cytoplasmic maturation > ribosome assembly factor (eIF6)
Species: Schrenkiella parvula
Database: MapMan bin assignment (PLAZA 5.0)
Identifier: 17.1.2.2.3.8
Parent bin: Protein biosynthesis > ribosome biogenesis > large ribosomal subunit (LSU) > LSU processome > 60S ribosomal subunit cytoplasmic maturation

Genes assigned to this bin (2):
- Sp5g24410
- Sp5g06850
